Organism: Flavobacterium croceum DSM 17960. Proteins placed by automatic annotation (unreviewed entries).

Sub-pathway: CTP from cytidine
Step 1 of 3: uridine/cytidine kinase (EC 2.7.1.48). Genes: Q361_106168 (A0A2S4N8S7)
  cytidine + ATP = CMP + ADP + H(+) [RHEA:24674]
  uridine + ATP = UMP + ADP + H(+) [RHEA:16825]

Pathway: CTP biosynthesis via salvage pathway (pyrimidine metabolism) in Flavobacterium croceum DSM 17960.
